Organism: Oryza brachyantha
Source: MapMan bin assignment (PLAZA 5.0)

Genes assigned to this bin (26):
OB03G31560 LOC102705511 OB03G33950 LOC102702873 LOC102711753 OB03G20590 LOC102700213 LOC102706228 OB05G11740 OB05G14280 LOC102708476 LOC102705795 LOC102703564 OB01G19140 OB01G48740 OB08G27360 LOC102711008 OB01G27020 LOC102707060 LOC102721775 OB05G20740 LOC102722917 OB03G35930 OB05G24560 OB10G12360
OB03G34080

MapMan bin: RNA biosynthesis > transcriptional regulation > transcription factor (AS2/LOB)
Identifier: 15.5.24
Parent bin: RNA biosynthesis > transcriptional regulation
